Urate degradation in Neomesorhizobium albiziae

Class: Purine metabolism. Proteins placed by automatic annotation (unreviewed entries).

Other members. Genes: SAMN04488498_10777 (A0A1I4A0S8)
